Redox homeostasis > thiol-based redox regulation > peroxiredoxin activities > 1-Cys peroxiredoxin (1-CysPrx)
Ananas comosus, MapMan bin assignment (PLAZA 5.0)

Identifier: 10.4.2.3
Parent bin: Redox homeostasis > thiol-based redox regulation > peroxiredoxin activities

Genes assigned to this bin (1):
- LOC109709439 (1-Cys peroxiredoxin PER1)
